One subsystem of EMBL GEMs Gilvimarinus polysaccharolyticus YN3, a genome-scale metabolic model of Gilvimarinus polysaccharolyticus YN3: 11 reactions and 12 genes.
The model file names no subsystems; reactions are grouped by the subsystem or pathway that their identifiers have in BiGG, VMH, KEGG or MetaCyc, so a group may be only a fragment of its pathway.

1. Aspartate-semialdehyde dehydrogenase, EC 1.2.1.11
   L-Aspartate 4-semialdehyde + NADP+ + Phosphate ⇌ 4-Phospho-L-aspartate + H+ + NADPH  (cytosol)
   Genes: WP_049721986.1

2. Aspartate kinase, EC 2.7.2.4
   L-Aspartate + ATP ⇌ 4-Phospho-L-aspartate + ADP  (cytosol)
   Genes: WP_049721546.1 or WP_049722062.1

3. L-allo-threonine dehydrogenase, EC 1.1.1.381
   L-Allo-threonine + NADP+ ⇌ L-2-Amino-3-oxobutanoate + H+ + NADPH  (cytosol)
   Genes: WP_049721783.1

4. Dihydrodipicolinate synthase
   L-Aspartate 4-semialdehyde + Pyruvate → 2,3-Dihydrodipicolinate + H+ + 2 H2O  (cytosol)
   Genes: WP_049722044.1

5. Dihydrodipicolinate reductase (NADPH), EC 1.3.1.26
   2,3-Dihydrodipicolinate + H+ + NADPH → NADP+ + 2,3,4,5-Tetrahydrodipicolinate  (cytosol)
   Genes: WP_049721060.1

6. Tetrahydrodipicolinate succinylase, EC 2.3.1.117
   H2O + Succinyl-CoA + 2,3,4,5-Tetrahydrodipicolinate → CoA + N-Succinyl-2-L-amino-6-oxoheptanedioate  (cytosol)
   Genes: WP_049721525.1

7. Succinyldiaminopimelate transaminase, EC 2.6.1.17
   2-Oxoglutarate + N-Succinyl-LL-2,6-diaminoheptanedioate ⇌ L-Glutamate + N-Succinyl-2-L-amino-6-oxoheptanedioate  (cytosol)
   Genes: WP_049721527.1

8. Succinyl-diaminopimelate desuccinylase, EC 3.5.1.18
   H2O + N-Succinyl-LL-2,6-diaminoheptanedioate → LL-2,6-Diaminoheptanedioate + Succinate  (cytosol)
   Genes: WP_049722026.1

9. Diaminopimelate epimerase, EC 5.1.1.7
   LL-2,6-Diaminoheptanedioate ⇌ Meso-2,6-Diaminoheptanedioate  (cytosol)
   Genes: WP_049722853.1

10. Diaminopimelate decarboxylase, EC 4.1.1.20
   Meso-2,6-Diaminoheptanedioate + H+ → CO2 + L-Lysine  (cytosol)
   Genes: WP_049722852.1

11. Threonine synthase, EC 4.2.3.1
   H2O + O-Phospho-L-homoserine → Phosphate + L-Threonine  (cytosol)
   Genes: WP_049722241.1

Subsystem: Threonine and Lysine Metabolism